Lipid IV(A) biosynthesis in Afipia clevelandensis ATCC 49720

Class: Glycolipid biosynthesis. Proteins placed by automatic annotation (unreviewed entries).

Sub-pathway: lipid IV(A) from (3R)-3-hydroxytetradecanoyl-[acyl-carrier-protein] and UDP-N-acetyl-alpha-D-glucosamine
Step 1 of 6: acyl-[acyl-carrier-protein]--UDP-N-acetylglucosamine O-acyltransferase (EC 2.3.1.129). Genes: lpxA (HMPREF9696_00759, K8PPP5)
  a (3R)-hydroxyacyl-[ACP] + UDP-N-acetyl-alpha-D-glucosamine = a UDP-3-O-[(3R)-3-hydroxyacyl]-N-acetyl-alpha-D-glucosamine + holo-[ACP] [RHEA:67812]
Step 2 of 6: UDP-3-O-acyl-N-acetylglucosamine deacetylase (EC 3.5.1.108). Genes: lpxC (HMPREF9696_02031, K8P526)
  a UDP-3-O-[(3R)-3-hydroxyacyl]-N-acetyl-alpha-D-glucosamine + H2O = a UDP-3-O-[(3R)-3-hydroxyacyl]-alpha-D-glucosamine + acetate [RHEA:67816]
Step 6 of 6: tetraacyldisaccharide 4'-kinase (EC 2.7.1.130). Genes: lpxK (HMPREF9696_02548, K8P1H2)
  a lipid A disaccharide + ATP = a lipid IVA + ADP + H(+) [RHEA:67840]
